1,4-dihydroxy-2-naphthoate biosynthesis in Salibacter halophilus

Class: Quinol/quinone metabolism. Proteins placed by automatic annotation (unreviewed entries).

Sub-pathway: 1,4-dihydroxy-2-naphthoate from chorismate
Step 2 of 7: 2-succinyl-5-enolpyruvyl-6-hydroxy-3-cyclohexene-1-carboxylic-acid synthase (EC 2.2.1.9). Genes: menD (F3059_06810, A0A6N6M842)
  isochorismate + 2-oxoglutarate + H(+) = 5-enolpyruvoyl-6-hydroxy-2-succinyl-cyclohex-3-ene-1-carboxylate + CO2 [RHEA:25593]
Step 6 of 7: 1,4-dihydroxy-2-naphthoyl-CoA synthase (EC 4.1.3.36). Genes: menB (F3059_06815, A0A6N6M8S0)
  2-succinylbenzoyl-CoA + H(+) = 1,4-dihydroxy-2-naphthoyl-CoA + H2O [RHEA:26562]
